Pathway: Systemic lupus erythematosus - Macaca nemestrina (pig-tailed macaque)
KEGG pathway mni05322
Organism: Macaca nemestrina (pig-tailed macaque) (Eukaryotes > Animals > Mammals > Primates)
The steps and any description are KEGG's general ones. This genome's genes are matched to them by orthology.
Class: Human Diseases > Immune disease

## Interactions and regulation (reference wiring, genes placed by orthology)
Key: -> activation, -| inhibition, => induced expression, =| repressed expression, --- binding, -+- dissociation, ..> indirect effect, -/- lost interaction, ... state change.
105489886 [IGH] -> the complex of C1S + C1QA/C1QB/C1QC + C1R/105484253 [C1R]
the complex of C1S + C1QA/C1QB/C1QC + C1R/105484253 [C1R] -> the complex of C4A + C2
the complex of C4A + C2 -> C3
CD80/CD86 -> CD28
105467354 [MHC2] group (105467354 [MHC2], 105467356 [MHC2], 105467357 [MHC2], 105467361 [MHC2], 105470432 [MHC2], 105470433 [MHC2], 105474413 [MHC2], 105474415 [MHC2], 105474416 [MHC2], 105474417 [MHC2], 105474426 [MHC2], 105474428 [MHC2], 105474430 [MHC2], 105474433 [MHC2], 105474435 [MHC2], 105474436 [MHC2], 105474570 [MHC2]) -> 105471202 [TRBV]
CD40LG -> CD40
105489886 [IGH] -> FCGR1A/FCGR3A

## Genes
CTSG (105477883): cathepsin G [K01319; EC 3.4.21.20]
ELANE (105486435): neutrophil elastase isoform X1 [K01327; EC 3.4.21.37]
C1R (105484220): complement C1r subcomponent isoform X1 [K01330; EC 3.4.21.41]
105484253: LOW QUALITY PROTEIN: complement C1r subcomponent-like [K01330; EC 3.4.21.41]
C1S (105484252): complement C1s subcomponent [K01331; EC 3.4.21.42]
C2 (105497597): complement C2 isoform X1 [K01332; EC 3.4.21.43]
TNF (105497642): tumor necrosis factor isoform X2 [K03156]
CD40 (105496469): tumor necrosis factor receptor superfamily member 5 [K03160]
CD40LG (105481370): tumor necrosis factor ligand superfamily member 5 [K03161]
C1QA (105494405): complement C1q subcomponent subunit A [K03986]
C1QB (105494407): complement C1q subcomponent subunit B [K03987]
C1QC (105494406): complement C1q subcomponent subunit C [K03988]
C4A (105497592): complement C4-A [K03989]
C3 (105487051): complement C3 [K03990]
C5 (105487149): complement C5 isoform X1 [K03994]
C6 (105487447): complement component 6 [K03995]
C7 (105487443): complement component 7 [K03996]
C8A (105495133): complement component 8 subunit alpha [K03997]
C8B (105495134): complement component 8 subunit beta [K03998]
C8G (105471955): complement component 8 subunit gamma [K03999]
C9 (105473109): complement component 9 [K04000]
IFNG (105473416): interferon gamma isoform X1 [K04687]
GRIN2A (105467787): glutamate receptor ionotropic, NMDA 2A isoform X1 [K05209]
GRIN2B (105481967): glutamate receptor ionotropic, NMDA 2B isoform X1 [K05210]
CD80 (105470340): CD80 antigen [K05412]
CD86 (105470293): T-lymphocyte activation antigen CD86 isoform X2 [K05413]
IL10 (105484849): interleukin-10 precursor [K05443]
ACTN1 (105472884): alpha-actinin-1 isoform X1 [K05699]
ACTN4 (105495398): alpha-actinin-4 isoform X1 [K05699]
FCGR3A (105498220): low affinity immunoglobulin gamma Fc receptor III [K06463]
CD28 (105468057): CD28 molecule precursor [K06470]
FCGR1A (105478983): high affinity immunoglobulin gamma Fc receptor I [K06498]
105467354: HLA class II histocompatibility antigen, DRB1-9 beta chain precursor [K06752]
105467356: HLA class II histocompatibility antigen, DRB1-11 beta chain precursor [K06752]
105467357: mamu class II histocompatibility antigen, DR alpha chain precursor [K06752]
105467361: HLA class II histocompatibility antigen, DRB1-1 beta chain-like [K06752]
105470432: HLA class II histocompatibility antigen, DQ alpha 1 chain precursor [K06752]
105470433: HLA class II histocompatibility antigen, DQ beta 1 chain precursor [K06752]
105474413: HLA class II histocompatibility antigen, DRB1-11 beta chain [K06752]
105474415: HLA class II histocompatibility antigen, DQ alpha 1 chain [K06752]
105474416: HLA class II histocompatibility antigen, DQ beta 1 chain [K06752]
105474417: HLA class II histocompatibility antigen, DO beta chain [K06752]
105474426: HLA class II histocompatibility antigen, DM beta chain isoform X1 [K06752]
105474428: HLA class II histocompatibility antigen, DM alpha chain isoform X1 [K06752]
105474430: HLA class II histocompatibility antigen, DO alpha chain isoform X1 [K06752]
105474433: HLA class II histocompatibility antigen, DP beta 1 chain [K06752]
105474435: HLA class II histocompatibility antigen, DP alpha 1 chain precursor [K06752]
105474436: HLA class II histocompatibility antigen, DP beta 1 chain-like isoform X1 [K06752]
105474570: HLA class II histocompatibility antigen, DRB1-1 beta chain-like [K06752]
105489886: immunoglobulin heavy variable 4-4 [K06856]
TRIM21 (105468669): E3 ubiquitin-protein ligase TRIM21 [K10651; EC 2.3.2.27]
105471202: LOW QUALITY PROTEIN: uncharacterized protein LOC105471202 [K10785]
SNRPB (105481622): small nuclear ribonucleoprotein-associated proteins B and B' isoform X1 [K11086]
SNRPD1 (105464809): small nuclear ribonucleoprotein Sm D1 isoform X1 [K11087]
SNRPD3 (105498496): small nuclear ribonucleoprotein Sm D3 [K11088]
RO60 (105484633): 60 kDa SS-A/Ro ribonucleoprotein [K11089]
SSB (105483368): lupus La protein [K11090]
MACROH2A2 (105466082): core histone macro-H2A.2 [K11251]
MACROH2A1 (105467125): core histone macro-H2A.1 isoform X1 [K11251]
H2AX (105476383): histone H2AX [K11251]
105478977: histone H2A type 2-A [K11251]
H2AJ (105481862): histone H2A.J [K11251]
H2AC1 (105482562): histone H2A type 1-A [K11251]
H2AC4 (105482571): histone H2A type 1-B/E [K11251]
105482583: histone H2A type 1-C [K11251]
105482587: uncharacterized protein LOC105482587 [K11251]
105482591: histone H2A type 1-B/E [K11251]
105482595: histone H2A type 1-D [K11251]
H2AZ1 (105486359): histone H2A.Z [K11251]
H2AC17 (105491635): histone H2A type 1 [K11251]
105491640: histone H2A type 1-H-like [K11251]
105491642: histone H2A type 1 [K11251]
105491646: histone H2A type 1-J [K11251]
105491648: histone H2A type 1 [K11251]
H2AC12 (105491664): histone H2A type 1-H [K11251]
105491667: histone H2A type 1 [K11251]
H2AZ2 (105494223): histone H2A.V isoform X1 [K11251]
H2AC20 (105497788): histone H2A type 2-C [K11251]
H2AC21 (105497790): histone H2A type 2-B [K11251]
105499037: histone H2A-Bbd type 1-like [K11251]
H2AC25 (105499684): histone H2A type 3 [K11251]
105466836: histone H2B type 1-J-like [K11252]
H2BK1 (105474913): late histone H2B.L4-like [K11252]
105478979: histone H2B type 2-F-like isoform X2 [K11252]
105482560: histone H2B type 1-A-like [K11252]
H2BC1 (105482561): histone H2B type 1-A [K11252]
H2BC3 (105482570): histone H2B type 1-B [K11252]
105482579: histone H2B type 1 [K11252]
105482580: histone H2B type 1-M-like [K11252]
105482585: histone H2B type 1-like [K11252]
105482592: histone H2B type 1 [K11252]
105482594: histone H2B type 1 [K11252]
105482601: histone H2B type 1 [K11252]
H2BC17 (105491634): histone H2B type 1-O [K11252]
105491643: histone H2B type 1-N [K11252]
105491645: histone H2B type 1-M [K11252]
105491649: histone H2B type 1-F/J/L [K11252]
H2BC12 (105491666): histone H2B type 1-K [K11252]
105491668: histone H2B type 1-J [K11252]
H2BC21 (105497787): histone H2B type 2-E [K11252]
105499682: histone H2B type 3-A [K11252]
105499683: histone H2B type 3-B [K11252]
105499692: histone H2B type W-T-like [K11252]
105499693: histone H2B type F-M [K11252]
105499746: histone H2B type W-T [K11252]
105499747: histone H2B type F-M-like [K11252]
105499748: histone H2B type W-T-like [K11252]
112422912: histone H2B type 1-F/J/L-like [K11252]
105464478: histone H3.3-like [K11253]
H3-3B (105469173): histone H3.3 [K11253]
105476302: histone H3.3-like [K11253]
H3-3A (105478569): histone H3.3 [K11253]
105478976: histone H3 [K11253]
H3C2 (105482572): histone H3.1 [K11253]
H3C1 (105482638): histone H3.1 [K11253]
105484470: histone H3.3 [K11253]
H3C12 (105491636): histone H3.1 [K11253]
105491641: uncharacterized protein LOC105491641 [K11253]
105491644: histone H3.1t [K11253]
105492091: histone H3.3-like [K11253]
105492329: histone cluster 2, H3c pseudogene [K11253]
105492949: LOW QUALITY PROTEIN: histone H3.3-like [K11253]
105492952: histone H3.3C-like [K11253]
105498489: histone H3.3-like [K11253]
H3-4 (105499677): histone H3.1 [K11253]
112425312: histone H3.3C-like [K11253]
112426763: histone H3.1 [K11253]
112426770: LOW QUALITY PROTEIN: uncharacterized protein LOC112426770 [K11253]
112428906: histone H3.3C-like [K11253]
105478980: histone H4 [K11254]
